Carbapenem biosynthesis - Flavihumibacter rivuli
KEGG pathway flv00332
Organism: Flavihumibacter rivuli (Prokaryotes > Bacteria > Bacteroidota > Flavihumibacter)
Genes are placed on KEGG's reference pathway by orthology. The organism may not use every step.
Class: Metabolism > Biosynthesis of other secondary metabolites

Carbapenems are broad-spectrum beta-lactam antibiotics, which are often considered as the antibiotics of last resort. A naturally occurring carbapenem, thienamycin, was first discovered in Streptomyces cattleya. This diagram shows how a simple carbapenem, carbapenem-3-carboxylate, is synthesized from malonyl-CoA and pyrroline-5-carboxylate. For structurally complex carbapenems, such as thienamycin, olivanic acid, epi-thienamycin and carbapenems of the OA-6129 group, uncertainty remains about the mechanism and timing for the inversion of the C-5 carbapenam bridgehead, the desaturation of the C-2/C-3 bond and the attachment of the C-2 and C-6 side chains.

Reactions
* L-Glutamate => L-Glutamyl 5-phosphate. ATP + L-Glutamate <=> ADP + L-Glutamyl 5-phosphate (R00239, EC 2.7.2.11). Catalysed by glutamate 5-kinase: proB (KJS94_02080).
* L-Glutamyl 5-phosphate => L-Glutamate 5-semialdehyde. L-Glutamate 5-semialdehyde + Orthophosphate + NADP+ <=> L-Glutamyl 5-phosphate + NADPH + H+ (R03313, EC 1.2.1.41). Catalysed by glutamate-5-semialdehyde dehydrogenase: KJS94_02075.

Compounds on the reference map, across all species
CoA; L-Glutamate; Malonyl-CoA; L-Proline; Pantetheine; Pantetheine 4'-phosphate; L-Glutamate 5-semialdehyde; L-Glutamyl 5-phosphate; (S)-1-Pyrroline-5-carboxylate; Thienamycin; (5R)-Carbapen-2-em-3-carboxylate; Epithienamycin E; (2S,5S)-trans-Carboxymethylproline; (3S,5S)-Carbapenam-3-carboxylic acid; 8-Dehydroxythienamycin; Northienamycin; PS-5; OA-6129 B1; OA-6129 B2; N-Acetylthienamycin; Epithienamycin F; OA-6129 A; OA-6129 C; MM 4550; Deacetylepithienamycin F; C20818; C20819; 2,3-Dihydrothienamycin; C20821; C20822; C20823; (2R,3R,5R)-2-(S-Pantetheinyl)-carbapenam-3-carboxylate; (2R,3R,5S,6R)-6-(Methyl)-2-(S-pantetheinyl)-carbapenam-3-carboxylate; (2R,3R,5S,6R)-6-(Ethyl)-2-(S-pantetheinyl)-carbapenam-3-carboxylate; 6-Desethyl-OA-6129 A; C23073

Related pathways
* Arginine and proline metabolism
